1,2-propanediol degradation in Vallitalea guaymasensis

Class: Polyol metabolism. Proteins placed by automatic annotation (unreviewed entries).

Member: phosphate propanoyltransferase (EC 2.3.1.222). Genes: HYG85_06785 (A0A8J8M938)
  propanoyl-CoA + phosphate = propanoyl phosphate + CoA [RHEA:28046]
